tRNA modification in Clostridium tetani E88 Massachusetts

Genome GCF_000007625.1 (Clostridia); 34 of 67 orthologous groups present.

- DusA, tRNA-dihydrouridine synthase (COG0042; EC 1.3.1.91): CTC_RS00950 (WP_011098526.1, 322 aa)
- MiaA, tRNA A37 N6-isopentenylltransferase MiaA (COG0324; EC 2.5.1.75): CTC_RS06680 (WP_011099528.1, 314 aa)
- MiaB, tRNA A37 methylthiotransferase MiaB (COG0621; EC 2.8.4.3): CTC_RS06595 (WP_011099515.1, 444 aa), CTC_RS06695 (WP_035109858.1, 452 aa), CTC_RS10400 (WP_011100188.1, 433 aa)
- TsaB, tRNA A37 threonylcarbamoyladenosine modification protein TsaB (COG1214): CTC_RS12560 (WP_011100571.1, 237 aa)
- TsaC, tRNA A37 threonylcarbamoyladenosine synthetase subunit TsaC/SUA5/YrdC (COG0009; EC 2.7.7.87): CTC_RS01515 (WP_011098618.1, 350 aa)
- TsaD, tRNA A37 threonylcarbamoyltransferase TsaD (COG0533; EC 2.3.1.234): CTC_RS12495 (WP_011100559.1, 340 aa)
- TsaE, tRNA A37 threonylcarbamoyladenosine biosynthesis protein TsaE (COG0802): CTC_RS12555 (WP_035111732.1, 152 aa)
- TcdA, tRNA A37 threonylcarbamoyladenosine dehydratase (COG1179): CTC_RS04335 (WP_035110212.1, 243 aa)
- TrmB, tRNA G46 N7-methylase TrmB (COG0220; EC 2.1.1.33): CTC_RS03955 (WP_011099056.1, 211 aa)
- TrmD, tRNA G37 N-methylase TrmD (COG0336; EC 2.1.1.228): CTC_RS06410 (WP_011099480.1, 239 aa)
- MnmA, tRNA U34 2-thiouridine synthase MnmA/TrmU, contains the PP-loop ATPase domain (COG0482; EC 2.8.1.13): CTC_RS01450 (WP_011098602.1, 326 aa), CTC_RS05280 (WP_171816091.1, 361 aa), CTC_RS07560 (WP_035125175.1, 355 aa)
- MnmE, tRNA U34 5-carboxymethylaminomethyl modifying GTPase MnmE/TrmE (COG0486): CTC_RS00300 (WP_011098422.1, 459 aa)
- MnmG, tRNA U34 5-carboxymethylaminomethyl modifying enzyme MnmG/GidA (COG0445): CTC_RS00305 (WP_011098423.1, 623 aa), CTC_RS07095 (WP_011099604.1, 425 aa)
- PcnB, tRNA nucleotidyltransferase/poly(A) polymerase (COG0617; EC 2.7.7.72): CTC_RS03365 (WP_011098948.1, 210 aa), CTC_RS06135 (WP_011099436.1, 451 aa)
- QueA, S-adenosylmethionine:tRNA-ribosyltransferase-isomerase (queuine synthetase) (COG0809; EC 2.4.99.17): CTC_RS11385 (WP_035109039.1, 341 aa)
- QueE, 7-carboxy-7-deazaguanine synthase NrdG/QueE (COG0602; EC:4.3.99.3): CTC_RS01245 (WP_011098570.1, 169 aa)
- QueG, Epoxyqueuosine reductase QueG (queuosine biosynthesis) (COG1600; EC 1.17.99.6): CTC_RS01780 (WP_011098661.1, 327 aa)
- SpoU, tRNA G18 (ribose-2'-O)-methylase SpoU (COG0566; EC 2.1.1.34): CTC_RS11695 (WP_011100420.1, 260 aa), CTC_RS13470 (WP_011100730.1, 245 aa)
- TadA, tRNA(Arg) A34 adenosine deaminase TadA (COG0590; EC 3.5.4.33): CTC_RS00145 (WP_011098405.1, 146 aa)
- RluF, tRNA(Tyr)-35 pseudouridylate synthase RluF (COG1187): CTC_RS00635 (WP_011098479.1, 235 aa), CTC_RS06775 (WP_197538931.1, 236 aa), CTC_RS12340 (WP_011100530.1, 238 aa)
- Tgt, Queuine/archaeosine tRNA-ribosyltransferase (COG0343; EC 2.4.2.29): CTC_RS11380 (WP_011100356.1, 376 aa)
- TilS, tRNA(Ile)-lysidine synthase TilS/MesJ or tRNA-C32 2-thiocytidine synthase TtcA (COG0037; EC 6.3.4.19;EC 2.8.1.-): CTC_RS00925 (WP_011098521.1, 467 aa), CTC_RS01590 (WP_011098632.1, 236 aa)
- TmcAL, tRNA(Met) C34-N4-acetylcytidine synthase TmcAL (COG1323; EC 6.3.4.-): CTC_RS06325 (WP_011099468.1, 403 aa)
- Trm4, tRNA-C34 or C48 C5-methylase Trm4/Trm9 (COG0144; EC:2.1.1.229;EC 2.1.1.-): CTC_RS06245 (WP_035109925.1, 442 aa)
- TrmA, tRNA/tmRNA/rRNA uracil-C5-methylase, TrmA/RlmC/RlmD family (COG2265; EC 2.1.1.35;EC 2.1.1.189;EC 2.1.1.190): CTC_RS09985 (WP_035125202.1, 454 aa), CTC_RS12760 (WP_011100606.1, 460 aa)
- TapT, tRNA-U47 aminocarboxypropyltransferase TapT (COG1187; EC:2.5.1.25): CTC_RS00635 (WP_011098479.1, 235 aa), CTC_RS06775 (WP_197538931.1, 236 aa), CTC_RS12340 (WP_011100530.1, 238 aa)
- TrmK, tRNA-A22 N1-methylase (COG2384; EC 2.1.1.217): CTC_RS10300 (WP_011100170.1, 227 aa)
- TrmL, tRNA(Leu) C34 or U34 (ribose-2'-O)-methylase TrmL, contains SPOUT domain (COG0219; EC 2.1.1.207): CTC_RS01855 (WP_078688102.1, 155 aa)
- TrmN6, tRNA1(Val) A37 N6-methylase TrmN6 (COG4123; EC 2.1.1.223): CTC_RS01080 (WP_035110893.1, 251 aa)
- TrmR, tRNA 5-hydroxyU34 O-methylase TrmR/YrrM (COG4122; EC 2.1.1.-): CTC_RS05340 (WP_011099307.1, 215 aa)
- Trm14, tRNA-G6 N2-methylase Trm14 (COG0116; EC 2.1.1.256): CTC_RS02125 (WP_011098725.1, 380 aa)
- TruA, tRNA-U38,U39,U40 pseudouridine synthase TruA (COG0101; EC 5.4.99.12): CTC_RS09520 (WP_011100029.1, 245 aa), CTC_RS13200 (WP_011100691.1, 248 aa)
- TruB, tRNA-U55 pseudouridine synthase TruB (COG0130; EC 5.4.99.25): CTC_RS06550 (WP_011099507.1, 289 aa)
- Tyw1, Wyosine [tRNA(Phe)-imidazoG37] synthetase (COG0731; EC 4.1.3.44): CTC_RS02510 (WP_035124714.1, 310 aa)
Not found in this genome: MiaE (COG4445), Bud32 (COG3642), Pcc1 (COG2892), Trm11 (COG1041), MnmC (COG4121), QueC (COG0603), QueD (COG0720), QueFC (COG0780), CCA1 (COG1746), Cgi121 (COG1617), Gcd14 (COG2519), Pus10 (COG1258), SEN2 (COG1676), SelU (COG2603), Tan1 (COG1818), Thg1 (COG4021), TiaS (COG1571), TmcA (COG1444), Trl1 (COG5324), Trm5 (COG2520), Trm7 (COG0293), TrmFO (COG1206), TrmJ (COG0565), Dcm (COG0270), CmoB (COG0500), CmoM (COG2227), TrmO (COG1720), TrmY (COG1901), Trm1 (COG1867), Trm10 (COG2419), TruD (COG0585), Tyw3 (COG1590),  (COG2117)
